S-adenosyl-L-methionine biosynthesis in Sphingomonas suaedae

Class: Amino-acid biosynthesis. Proteins placed by automatic annotation (unreviewed entries).

Sub-pathway: S-adenosyl-L-methionine from L-methionine
Step 1 of 1: methionine adenosyltransferase (EC 2.5.1.6). Genes: metK (FPZ54_12185, A0A518RGW2)
  L-methionine + ATP + H2O = S-adenosyl-L-methionine + phosphate + diphosphate [RHEA:21080]
